Glycolysis / Gluconeogenesis - Pestalotiopsis fici
KEGG pathway pfy00010
Organism: Pestalotiopsis fici (Eukaryotes > Fungi > Ascomycetes > Sordariomycetes)
Genes are placed on KEGG's reference pathway by orthology. The organism may not use every step.
Class: Metabolism > Carbohydrate metabolism

[Glycolysis (Embden-Meyerhof pathway), glucose => pyruvate (module M00001, complete in this genome)]
1) alpha-D-Glucose => alpha-D-Glucose 6-phosphate. ATP + alpha-D-Glucose <=> ADP + alpha-D-Glucose 6-phosphate (R01786, EC 2.7.1.1). Catalysed by hexokinase: PFICI_01110, PFICI_09877, PFICI_14289.
2) alpha-D-Glucose 6-phosphate <=> D-Fructose 6-phosphate (R13199, EC 5.3.1.9). Catalysed by glucose-6-phosphate isomerase: PFICI_04738.
3) D-Fructose 6-phosphate => D-Fructose 1,6-bisphosphate. ATP + D-Fructose 6-phosphate <=> ADP + D-Fructose 1,6-bisphosphate (R00756, EC 2.7.1.11). Catalysed by 6-phosphofructokinase 1: PFICI_02333.
4) D-Fructose 1,6-bisphosphate <=> Glycerone phosphate + D-Glyceraldehyde 3-phosphate (R01068, EC 4.1.2.13). Catalysed by fructose-bisphosphate aldolase, class II: PFICI_02689, PFICI_02696, PFICI_05818, PFICI_06513, PFICI_06552, PFICI_10445, PFICI_15324.
5) Glycerone phosphate <=> D-Glyceraldehyde 3-phosphate. D-Glyceraldehyde 3-phosphate <=> Glycerone phosphate (R01015, EC 5.3.1.1). Catalysed by triosephosphate isomerase (TIM): PFICI_02685, PFICI_12464.
6) D-Glyceraldehyde 3-phosphate <=> 3-Phospho-D-glyceroyl phosphate. D-Glyceraldehyde 3-phosphate + Orthophosphate + NAD+ <=> 3-Phospho-D-glyceroyl phosphate + NADH + H+ (R01061, EC 1.2.1.12). Catalysed by glyceraldehyde 3-phosphate dehydrogenase (phosphorylating): PFICI_10600, PFICI_14922.
7) 3-Phospho-D-glyceroyl phosphate <=> 3-Phospho-D-glycerate. ATP + 3-Phospho-D-glycerate <=> ADP + 3-Phospho-D-glyceroyl phosphate (R01512, EC 2.7.2.3). Catalysed by phosphoglycerate kinase: PFICI_15339.
8) 3-Phospho-D-glycerate <=> 2-Phospho-D-glycerate. 2-Phospho-D-glycerate <=> 3-Phospho-D-glycerate (R01518, EC 5.4.2.12). Catalysed by 2,3-bisphosphoglycerate-independent phosphoglycerate mutase: PFICI_05538.
9) 2-Phospho-D-glycerate <=> Phosphoenolpyruvate. 2-Phospho-D-glycerate <=> Phosphoenolpyruvate + H2O (R00658, EC 4.2.1.11). Catalysed by enolase 1/2/3: PFICI_01566.
10) Phosphoenolpyruvate => Pyruvate. ATP + Pyruvate <=> ADP + Phosphoenolpyruvate (R00200, EC 2.7.1.40). Catalysed by pyruvate kinase: PFICI_15139.

[Gluconeogenesis, oxaloacetate => fructose-6P (module M00003, complete in this genome)]
1) Oxaloacetate => Phosphoenolpyruvate. ATP + Oxaloacetate <=> ADP + Phosphoenolpyruvate + CO2 (R00341, EC 4.1.1.49). Catalysed by phosphoenolpyruvate carboxykinase (ATP): PFICI_14311.
2) Phosphoenolpyruvate <=> 2-Phospho-D-glycerate. Reaction R00658 (PFICI_01566), as in step 9 of module M00001.
3) 2-Phospho-D-glycerate <=> 3-Phospho-D-glycerate. Reaction R01518 (PFICI_05538), as in step 8 of module M00001.
4) 3-Phospho-D-glycerate <=> 3-Phospho-D-glyceroyl phosphate. Reaction R01512 (PFICI_15339), as in step 7 of module M00001.
5) 3-Phospho-D-glyceroyl phosphate <=> D-Glyceraldehyde 3-phosphate. Reaction R01061 (PFICI_10600, PFICI_14922), as in step 6 of module M00001.
6) D-Glyceraldehyde 3-phosphate <=> Glycerone phosphate. Reaction R01015 (PFICI_02685, PFICI_12464), as in step 5 of module M00001.
7) Glycerone phosphate + D-Glyceraldehyde 3-phosphate <=> D-Fructose 1,6-bisphosphate. Reaction R01068 (PFICI_02689, PFICI_02696, PFICI_05818, PFICI_06513, PFICI_06552, PFICI_10445, PFICI_15324), as in step 4 of module M00001.
8) D-Fructose 1,6-bisphosphate => D-Fructose 6-phosphate. D-Fructose 1,6-bisphosphate + H2O <=> D-Fructose 6-phosphate + Orthophosphate (R00762, EC 3.1.3.11). Catalysed by fructose-1,6-bisphosphatase I: PFICI_14353.

[Pyruvate oxidation, pyruvate => acetyl-CoA (module M00307, complete in this genome)]
1) Pyruvate + Thiamin diphosphate => 2-(alpha-Hydroxyethyl)thiamine diphosphate. Pyruvate + Thiamin diphosphate <=> 2-(alpha-Hydroxyethyl)thiamine diphosphate + CO2 (R00014, EC 1.2.4.1, 4.1.1.1). Catalysed by pyruvate dehydrogenase E1 component subunit alpha: PFICI_11781; pyruvate dehydrogenase E1 component subunit beta: PFICI_06846; pyruvate decarboxylase: PFICI_03540, PFICI_09490.
2) 2-(alpha-Hydroxyethyl)thiamine diphosphate + Enzyme N6-(lipoyl)lysine <=> [Dihydrolipoyllysine-residue acetyltransferase] S-acetyldihydrolipoyllysine + Thiamin diphosphate (R03270, EC 1.2.4.1). Catalysed by pyruvate dehydrogenase E1 component subunit alpha: PFICI_11781; pyruvate dehydrogenase E1 component subunit beta: PFICI_06846.
3) [Dihydrolipoyllysine-residue acetyltransferase] S-acetyldihydrolipoyllysine <=> Acetyl-CoA + Enzyme N6-(dihydrolipoyl)lysine. Acetyl-CoA + Enzyme N6-(dihydrolipoyl)lysine <=> CoA + [Dihydrolipoyllysine-residue acetyltransferase] S-acetyldihydrolipoyllysine (R02569, EC 2.3.1.12). Catalysed by pyruvate dehydrogenase E2 component (dihydrolipoyllysine-residue acetyltransferase): PFICI_05292.
- Alternative to steps 1-3: Pyruvate => Acetyl-CoA. Pyruvate + CoA + NAD+ <=> Acetyl-CoA + CO2 + NADH + H+ (R00209, EC 1.2.1.104). Catalysed by pyruvate dehydrogenase E1 component subunit alpha: PFICI_11781; pyruvate dehydrogenase E1 component subunit beta: PFICI_06846; dihydrolipoyl dehydrogenase: PFICI_03506; pyruvate dehydrogenase E2 component (dihydrolipoyllysine-residue acetyltransferase): PFICI_05292.
4) Enzyme N6-(dihydrolipoyl)lysine <=> Enzyme N6-(lipoyl)lysine. Enzyme N6-(dihydrolipoyl)lysine + NAD+ <=> Enzyme N6-(lipoyl)lysine + NADH + H+ (R07618, EC 1.8.1.4). Catalysed by dihydrolipoyl dehydrogenase: PFICI_03506.

[Further reactions]
- alpha-D-Glucose <=> beta-D-Glucose (R01602, EC 5.1.3.3). Catalysed by aldose 1-epimerase: PFICI_00299, PFICI_03264, PFICI_05028, PFICI_08846.
- beta-D-Glucose => beta-D-Glucose 6-phosphate. ATP + beta-D-Glucose <=> ADP + beta-D-Glucose 6-phosphate (R01600, EC 2.7.1.1). Catalysed by hexokinase: PFICI_01110, PFICI_09877, PFICI_14289.
- alpha-D-Glucose 6-phosphate <=> beta-D-Glucose 6-phosphate (R02739, EC 5.1.3.15, 5.3.1.9). Catalysed by glucose-6-phosphate 1-epimerase: PFICI_07147; glucose-6-phosphate isomerase: PFICI_04738.
- alpha-D-Glucose 6-phosphate <=> beta-D-Fructose 6-phosphate (R02740, EC 5.3.1.9). Catalysed by glucose-6-phosphate isomerase: PFICI_04738.
- Acetate => Acetyl-CoA. ATP + Acetate + CoA <=> AMP + Diphosphate + Acetyl-CoA (R00235, EC 6.2.1.1). Catalysed by acetyl-CoA synthetase: PFICI_11212.
- 2-(alpha-Hydroxyethyl)thiamine diphosphate => Acetaldehyde. Acetaldehyde + Thiamin diphosphate <=> 2-(alpha-Hydroxyethyl)thiamine diphosphate (R00755, EC 4.1.1.1). Catalysed by pyruvate decarboxylase: PFICI_03540, PFICI_09490.
- Acetaldehyde <=> Acetate. Acetaldehyde + NAD+ + H2O <=> Acetate + NADH + H+ (R00710, EC 1.2.1.3). Catalysed by aldehyde dehydrogenase (NAD+): PFICI_01008, PFICI_01711, PFICI_01726, PFICI_02200, PFICI_02278, PFICI_03403, PFICI_04020, PFICI_05301, PFICI_12735, PFICI_13731, PFICI_15174.
- Ethanol <=> Acetaldehyde. Ethanol + NADP+ <=> Acetaldehyde + NADPH + H+ (R00746, EC 1.1.1.2). Catalysed by alcohol dehydrogenase (NADP+): PFICI_04618, PFICI_06512, PFICI_07976, PFICI_11193, PFICI_12780, PFICI_14738, PFICI_15285, PFICI_15405.
- Ethanol <=> Acetaldehyde. Ethanol + NAD+ <=> Acetaldehyde + NADH + H+ (R00754, EC 1.1.1.1). Catalysed by S-(hydroxymethyl)glutathione dehydrogenase / alcohol dehydrogenase: PFICI_07238; alcohol dehydrogenase, propanol-preferring: PFICI_01257, PFICI_02168, PFICI_02329, PFICI_03145, PFICI_04309, PFICI_04323, PFICI_05786, PFICI_06744, PFICI_10215, PFICI_13774.
- D-Glucose 1-phosphate <=> alpha-D-Glucose 6-phosphate (R00959, EC 5.4.2.2). Catalysed by phosphoglucomutase: PFICI_00748.

[Modules complete in this genome]
- Glycolysis, core module involving three-carbon compounds (M00002)
- Gluconeogenesis, oxaloacetate => fructose-6P (M00003)
- Glycolysis (Embden-Meyerhof pathway), glucose => pyruvate (M00001)
- Pyruvate oxidation, pyruvate => acetyl-CoA (M00307)
